Minicystis-rosea (paromita98/RECONSTRUCTION-OF-GENOME-SCALE-METABOLIC-MODEL): PYR-TO-BUT-NADPH
Organism: Minicystis rosea
3 reactions and 5 genes.

1. (S)-3-Hydroxybutanoyl-CoA:NADP+ oxidoreductase (rxn01452_c0), EC 1.1.1.157
   H+ + NADPH + Acetoacetyl-CoA => NADP + (S)-3-Hydroxybutyryl-CoA  (cytosol)
   Genes: NZ_CP016211_1_12355973_12355128

2. (S)-3-Hydroxybutanoyl-CoA:NADP+ oxidoreductase (rxn03861_c0), EC 1.1.1.36
   2 H+ + NADPH + Acetoacetyl-CoA => NADP + 3-Hydroxybutanoyl-CoA  (cytosol)
   Genes: NZ_CP016211_1_11580720_11578555 or NZ_CP016211_1_3588339_3586228 or NZ_CP016211_1_12355973_12355128

3. (S)-3-hydroxyacyl-CoA:NAD+ oxidoreductase (rxn04750_c0), EC 1.1.1.35
   H+ + NADH + 3-Oxoadipyl-CoA => NAD + (3S)-3-Hydroxyadipyl-CoA  (cytosol)
   Genes: NZ_CP016211_1_11580693_11578555 or NZ_CP016211_1_3588381_3586222